N-acetylneuraminate degradation in Rhodinocichla rosea

Class: Amino-sugar metabolism. Proteins placed by automatic annotation (unreviewed entries).

Sub-pathway: D-fructose 6-phosphate from N-acetylneuraminate
Step 4 of 5: N-acetylglucosamine-6-phosphate deacetylase (EC 3.5.1.25). Genes: Amdhd2 (RHOROS_R11318, A0A7K8RYJ5)
  N-acetyl-D-glucosamine 6-phosphate + H2O = D-glucosamine 6-phosphate + acetate [RHEA:22936]
